Organism: Weissella oryzae SG25. Proteins placed by automatic annotation (unreviewed entries).

Member: UTP--glucose-1-phosphate uridylyltransferase (EC 2.7.7.9). Genes: galU (WOSG25_100290, A0A069CW61)
  alpha-D-glucose 1-phosphate + UTP + H(+) = UDP-alpha-D-glucose + diphosphate [RHEA:19889]

Pathway: nucleotide-sugar metabolism (carbohydrate metabolism) in Weissella oryzae SG25.
